Organism: Aurantimonas endophytica. Proteins placed by automatic annotation (unreviewed entries).

Other members. Genes: lspA (GGR03_004396, A0A7W6MRQ7)

Pathway: lipoprotein biosynthesis (signal peptide cleavage) (protein modification) in Aurantimonas endophytica.
